A KEGG organism pathway
Organism: Pseudohalocynthiibacter aestuariivivens (Prokaryotes > Bacteria > Alphaproteobacteria > Pseudohalocynthiibacter)
The steps and any description are KEGG's general ones. This genome's genes are matched to them by orthology.

[Reaction sequence 1]
1) D-Fructose 6-phosphate <=> D-Mannose 6-phosphate. D-Mannose 6-phosphate <=> D-Fructose 6-phosphate (R00772, EC 5.3.1.8). Catalysed by mannose-1-phosphate guanylyltransferase / mannose-6-phosphate isomerase: G5B38_17515.
2) D-Mannose 6-phosphate <=> D-Mannose 1-phosphate (R01818, EC 5.4.2.8). Catalysed by phosphomannomutase / phosphoglucomutase: G5B38_13585.
3) D-Mannose 1-phosphate => GDP-mannose. GTP + D-Mannose 1-phosphate <=> Diphosphate + GDP-mannose (R00885, EC 2.7.7.13). Catalysed by mannose-1-phosphate guanylyltransferase / mannose-6-phosphate isomerase: G5B38_17515.

[Reaction sequence 2]
1) GDP-mannose => GDP-4-dehydro-6-deoxy-D-mannose. GDP-mannose <=> GDP-4-dehydro-6-deoxy-D-mannose + H2O (R00888, EC 4.2.1.47). Catalysed by GDPmannose 4,6-dehydratase: gmd (G5B38_17505).
2) GDP-4-dehydro-6-deoxy-D-mannose => GDP-L-fucose. GDP-L-fucose + NADP+ <=> GDP-4-dehydro-6-deoxy-D-mannose + NADPH + H+ (R05692, EC 1.1.1.271). Catalysed by GDP-L-fucose synthase: G5B38_17510.

[Further reactions]
D-Fructose 1,6-bisphosphate => D-Fructose 6-phosphate. D-Fructose 1,6-bisphosphate + H2O <=> D-Fructose 6-phosphate + Orthophosphate (R00762, EC 3.1.3.11). Catalysed by fructose-1,6-bisphosphatase II / sedoheptulose-1,7-bisphosphatase: glpX (G5B38_06390).
D-Fructose 1,6-bisphosphate <=> D-Glyceraldehyde 3-phosphate. D-Fructose 1,6-bisphosphate <=> Glycerone phosphate + D-Glyceraldehyde 3-phosphate (R01068, EC 4.1.2.13). Catalysed by fructose-bisphosphate aldolase, class I: G5B38_10555.
D-Glyceraldehyde 3-phosphate <=> Glycerone phosphate (R01015, EC 5.3.1.1). Catalysed by triosephosphate isomerase (TIM): G5B38_02710.
D-Fructose 1-phosphate <=> Glycerone phosphate + D-Glyceraldehyde (R02568, EC 4.1.2.13). Catalysed by fructose-bisphosphate aldolase, class I: G5B38_10555.
D-Mannose => D-Mannose 6-phosphate. Protein N(pi)-phospho-L-histidine + D-Mannose <=> Protein histidine + D-Mannose 6-phosphate (R02630, EC 2.7.1.191). Catalysed by mannose PTS system EIIA component: G5B38_16000.
2,4-Diketo-3-deoxy-L-fuconate => (S)-Lactate. 2,4-Diketo-3-deoxy-L-fuconate + H2O <=> (S)-Lactate + Pyruvate (R10691, EC 3.7.1.26). Catalysed by 2,4-didehydro-3-deoxy-L-rhamnonate hydrolase: G5B38_01280.
D-Sorbitol <=> D-Fructose. D-Sorbitol + NAD+ <=> D-Fructose + NADH + H+ (R00875, EC 1.1.1.14). Catalysed by L-iditol 2-dehydrogenase: G5B38_19305.
D-Allose 6-phosphate <=> D-Allulose 6-phosphate (R09030, EC 5.3.1.6). Catalysed by ribose 5-phosphate isomerase B: rpiB (G5B38_13740).

The pathway described above: Fructose and mannose metabolism - Pseudohalocynthiibacter aestuariivivens
KEGG pathway paed00051
Class: Metabolism > Carbohydrate metabolism

[Modules complete in this genome]
GDP-L-Fuc biosynthesis, GDP-Man => GDP-L-Fuc (M01016)
GDP-Man biosynthesis, Fru-6P => GDP-Man (M01000)
